A KEGG organism pathway
Organism: Paenibacillus lautus (Prokaryotes > Bacteria > Bacilli > Paenibacillus)
Genes are placed on KEGG's reference pathway by orthology. The organism may not use every step.

Reactions:
  Chloroacetaldehyde => Chloroacetic acid. Chloroacetaldehyde + NAD+ + H2O <=> Chloroacetic acid + NADH + H+ (R05286, EC 1.2.1.3). Catalysed by aldehyde dehydrogenase (NAD+): D5F53_02900.
  Chloroacetic acid => Glycolate. Chloroacetic acid + H2O <=> Glycolate + Hydrochloric acid (R05287, EC 3.8.1.2). Catalysed by 2-haloacid dehalogenase: D5F53_11500.
  trans-3-Chloro-2-propene-1-ol => trans-3-Chloroallyl aldehyde. trans-3-Chloro-2-propene-1-ol + NAD+ <=> trans-3-Chloroallyl aldehyde + NADH + H+ (R05233, EC 1.1.1.1). Catalysed by S-(hydroxymethyl)glutathione dehydrogenase / alcohol dehydrogenase: D5F53_06555, D5F53_14590, D5F53_17260; acetaldehyde dehydrogenase / alcohol dehydrogenase: D5F53_19330.
  trans-3-Chloroallyl aldehyde => trans-3-Chloroacrylic acid. trans-3-Chloroallyl aldehyde + H2O <=> trans-3-Chloroacrylic acid + 2 H+ (R05237, EC 1.2.1.3). Catalysed by aldehyde dehydrogenase (NAD+): D5F53_02900.
  cis-3-Chloro-2-propene-1-ol => cis-3-Chloroallyl aldehyde. cis-3-Chloro-2-propene-1-ol + NAD+ <=> cis-3-Chloroallyl aldehyde + NADH + H+ (R05234, EC 1.1.1.1). Catalysed by S-(hydroxymethyl)glutathione dehydrogenase / alcohol dehydrogenase: D5F53_06555, D5F53_14590, D5F53_17260; acetaldehyde dehydrogenase / alcohol dehydrogenase: D5F53_19330.
  cis-3-Chloroallyl aldehyde => cis-3-Chloroacrylic acid. cis-3-Chloroallyl aldehyde + H2O <=> cis-3-Chloroacrylic acid + 2 H+ (R05238, EC 1.2.1.3). Catalysed by aldehyde dehydrogenase (NAD+): D5F53_02900.

The pathway described above: Chloroalkane and chloroalkene degradation - Paenibacillus lautus
KEGG pathway plw00625
Class: Metabolism > Xenobiotics biodegradation and metabolism
